Oxidoreductases: acting on NADH or NADPH (EC 1.6) in the metabolic network seed_Seed243230_1 of Deinococcus radiodurans (strain ATCC 13939 / DSM 20539 / JCM 16871 / CCUG 27074 / LMG 4051 / NBRC 15346 / NCIMB 9279 / VKM B-1422 / R1)

- quinone reductase (rxn08976): NADH + H(+) + 2-demethylmenaquinone-8 => NAD(+) + 2-demethylmenaquinol-8 [cytoplasm]. Genes: peg.1133 or peg.1175. EC 1.6.5.2
- NADH dehydrogenase (menaquinone-8 & 0 protons) (rxn08971): NADH + menaquinone-8 + H(+) => NAD(+) + menaquinol-8 [cytoplasm]. Genes: peg.1133 or peg.1175. EC 1.6.5.3
- dihydronicotinamide adenine dinucleotide-coenzyme Q reductase (rxn08975): NADH + ubiquinone-8 + H(+) => ubiquinol-8 + NAD(+) [cytoplasm]. Genes: peg.1133 or peg.1175. EC 1.6.5.9
